Menaquinone biosynthesis in Humibacillus xanthopallidus

Class: Quinol/quinone metabolism. Proteins placed by automatic annotation (unreviewed entries).

Sub-pathway: menaquinol from 1,4-dihydroxy-2-naphthoate
Step 1 of 2: 1,4-dihydroxy-2-naphthoate polyprenyltransferase (EC 2.5.1.74). Genes: menA (FBY41_0722, A0A543I175)
  an all-trans-polyprenyl diphosphate + 1,4-dihydroxy-2-naphthoate + H(+) = a 2-demethylmenaquinol + CO2 + diphosphate [RHEA:26478]
Step 2 of 2: demethylmenaquinone methyltransferase (EC 2.1.1.163). Genes: menG (FBY41_0705, A0A543I160)
  a 2-demethylmenaquinol + S-adenosyl-L-methionine = a menaquinol + S-adenosyl-L-homocysteine + H(+) [RHEA:42640]

Not placed at a step:
Member: o-succinylbenzoate synthase (EC 4.2.1.113). Genes: menC (FBY41_0709, A0A543I187)
  (1R,6R)-6-hydroxy-2-succinyl-cyclohexa-2,4-diene-1-carboxylate = 2-succinylbenzoate + H2O [RHEA:10196]
Member: 2-succinyl-5-enolpyruvyl-6-hydroxy-3-cyclohexene-1-carboxylic-acid synthase (EC 2.2.1.9). Genes: menD (FBY41_0707, A0A543I1B3)
  isochorismate + 2-oxoglutarate + H(+) = 5-enolpyruvoyl-6-hydroxy-2-succinyl-cyclohex-3-ene-1-carboxylate + CO2 [RHEA:25593]
Member: 1,4-dihydroxy-2-naphthoyl-CoA synthase (EC 4.1.3.36). Genes: menB (FBY41_0715, A0A543I172)
  2-succinylbenzoyl-CoA + H(+) = 1,4-dihydroxy-2-naphthoyl-CoA + H2O [RHEA:26562]
